DTTP biosynthesis in endosymbiont of Galathealinum brachiosum

Class: Pyrimidine metabolism. Proteins placed by automatic annotation (unreviewed entries).

Member: thymidylate synthase (EC 2.1.1.45). Genes: thyA (DIZ80_16545, A0A370D9T7)
  dUMP + (6R)-5,10-methylene-5,6,7,8-tetrahydrofolate = 7,8-dihydrofolate + dTMP [RHEA:12104]
